Organism: Cellulosimicrobium cellulans F16. Proteins placed by automatic annotation (unreviewed entries).

Sub-pathway: L-histidine from 5-phospho-alpha-D-ribose 1-diphosphate
Step 1 of 9: ATP phosphoribosyltransferase (EC 2.4.2.17). Genes: hisG (M768_19860, A0A0M0F5J5)
  1-(5-phospho-beta-D-ribosyl)-ATP + diphosphate = 5-phospho-alpha-D-ribose 1-diphosphate + ATP [RHEA:18473]
Step 2 of 9: phosphoribosyl-ATP diphosphatase (EC 3.6.1.31). Genes: hisE (M768_19865, A0A0M0F6M8)
  1-(5-phospho-beta-D-ribosyl)-ATP + H2O = 1-(5-phospho-beta-D-ribosyl)-5'-AMP + diphosphate + H(+) [RHEA:22828]
Step 3 of 9: phosphoribosyl-AMP cyclohydrolase (EC 3.5.4.19); phosphoribosyl-ATP diphosphatase (EC 3.6.1.31). Genes: hisI (M768_12705, A0A0M0F7A0)
  1-(5-phospho-beta-D-ribosyl)-5'-AMP + H2O = 1-(5-phospho-beta-D-ribosyl)-5-[(5-phospho-beta-D-ribosylamino)methylideneamino]imidazole-4-carboxamide [RHEA:20049]
  1-(5-phospho-beta-D-ribosyl)-ATP + H2O = 1-(5-phospho-beta-D-ribosyl)-5'-AMP + diphosphate + H(+) [RHEA:22828]
Step 4 of 9: 1-(5-phosphoribosyl)-5-[(5-phosphoribosylamino)methylideneamino]imidazole-4-carboxamide isomerase (EC 5.3.1.16). Genes: hisA (M768_18085, A0A0M0F3Z7)
  1-(5-phospho-beta-D-ribosyl)-5-[(5-phospho-beta-D-ribosylamino)methylideneamino]imidazole-4-carboxamide = 5-[(5-phospho-1-deoxy-D-ribulos-1-ylimino)methylamino]-1-(5-phospho-beta-D-ribosyl)imidazole-4-carboxamide [RHEA:15469]
Step 5 of 9: imidazole glycerol-phosphate synthase (EC 4.3.2.10). Genes: hisF (M768_12690, A0A0M0F6I3)
  5-[(5-phospho-1-deoxy-D-ribulos-1-ylimino)methylamino]-1-(5-phospho-beta-D-ribosyl)imidazole-4-carboxamide + L-glutamine = D-erythro-1-(imidazol-4-yl)glycerol 3-phosphate + 5-amino-1-(5-phospho-beta-D-ribosyl)imidazole-4-carboxamide + L-glutamate + H(+) [RHEA:24793]
Step 5 of 9: imidazole glycerol-phosphate synthase (EC 4.3.2.10); glutaminase (EC 3.5.1.2). Genes: hisH (M768_18080, A0A0M0F2S6)
  5-[(5-phospho-1-deoxy-D-ribulos-1-ylimino)methylamino]-1-(5-phospho-beta-D-ribosyl)imidazole-4-carboxamide + L-glutamine = D-erythro-1-(imidazol-4-yl)glycerol 3-phosphate + 5-amino-1-(5-phospho-beta-D-ribosyl)imidazole-4-carboxamide + L-glutamate + H(+) [RHEA:24793]
  L-glutamine + H2O = L-glutamate + NH4(+) [RHEA:15889]
Step 6 of 9: imidazoleglycerol-phosphate dehydratase (EC 4.2.1.19). Genes: hisB (M768_18070, A0A0M0F2Z8)
  D-erythro-1-(imidazol-4-yl)glycerol 3-phosphate = 3-(imidazol-4-yl)-2-oxopropyl phosphate + H2O [RHEA:11040]
Step 7 of 9: histidinol-phosphate transaminase (EC 2.6.1.9). Genes: hisC (M768_18065, A0A0M0F3A6)
  L-histidinol phosphate + 2-oxoglutarate = 3-(imidazol-4-yl)-2-oxopropyl phosphate + L-glutamate [RHEA:23744]
Step 8 of 9: histidinol-phosphatase (EC 3.1.3.15). Genes: M768_07280 (A0A0M0F8I2)
  L-histidinol phosphate + H2O = L-histidinol + phosphate [RHEA:14465]
Step 9 of 9: histidinol dehydrogenase (EC 1.1.1.23). Genes: hisD (M768_18035, A0A0M0F3Y4)
  L-histidinol + 2 NAD(+) + H2O = L-histidine + 2 NADH + 3 H(+) [RHEA:20641]

Pathway: L-histidine biosynthesis (amino-acid biosynthesis) in Cellulosimicrobium cellulans F16.
